Sphingolipid metabolism - Allobosea sp. Tri-49
KEGG pathway boi00600
Organism: Allobosea sp. Tri-49 (Prokaryotes > Bacteria > Alphaproteobacteria > Allobosea)
Projected from a reference pathway through KEGG orthologs, so not all of it need apply to this organism.
Class: Metabolism > Lipid metabolism

[Reactions]
N-Acylsphingosine => Glucosylceramide. UDP-glucose + N-Acylsphingosine <=> UDP + Glucosylceramide (R01497, EC 2.4.1.80). Catalysed by ceramide glucosyltransferase: BLM15_14390.
Digalactosylceramide => Galactosylceramide. Digalactosylceramide + H2O <=> Galactosylceramide + D-Galactose (R04019, EC 3.2.1.22). Catalysed by alpha-galactosidase: BLM15_26155.
Sulfatide => Galactosylceramide. Sulfatide + H2O <=> Galactosylceramide + Sulfate (R04856, EC 3.1.6.1). Catalysed by arylsulfatase: BLM15_01670, BLM15_24750.
alpha-D-Galactosyl-(1->4)-beta-D-galactosyl-(1->4)-beta-D-glucosyl-(1<->1)-ceramide => Lactosylceramide. alpha-D-Galactosyl-(1->4)-beta-D-galactosyl-(1->4)-beta-D-glucosyl-(1<->1)-ceramide + H2O <=> D-Galactose + Lactosylceramide (R03618, EC 3.2.1.22). Catalysed by alpha-galactosidase: BLM15_26155.

[Compounds on the reference map, across all species]
L-Serine; Palmitoyl-CoA; N-Acylsphingosine; Sphingosine; Ethanolamine phosphate; Sphingomyelin; Sphinganine; Sphinganine 1-phosphate; Glucosylceramide; Lactosylceramide; Psychosine; Galactosylceramide; 3-Dehydrosphinganine; Ceramide 1-phosphate; D-Glucosylsphingosine; Globoside; Lactosylceramide sulfate; Sphingosyl-phosphocholine; GM3; alpha-D-Galactosyl-(1->4)-beta-D-galactosyl-(1->4)-beta-D-glucosyl-(1<->1)-ceramide; N-Acetyl-D-galactosaminyl-(N-acetylneuraminyl)-D-galactosyl-D-glucosylceramide; D-Galactosyl-N-acetyl-D-galactosaminyl-(N-acetylneuraminyl)-D-galactosyl-D-glucosylceramide; Ceramide 2-aminoethylphosphonate; Ceramide phosphoethanolamine; Sphingosine 1-phosphate; Sulfatide; Digalactosylceramide; Digalactosylceramide sulfate; GM4; GA2; GA1; Dihydroceramide; Phytosphingosine; Phytoceramide; Gangliotriaosylceramide-II3 sulfate; Oxidized ceramide

[Related pathways]
Glycine, serine and threonine metabolism
